Coenzyme F420 biosynthesis in Gandjariella thermophila

Class: Cofactor biosynthesis. Proteins placed by automatic annotation (unreviewed entries).

Member: phosphoenolpyruvate guanylyltransferase (EC 2.7.7.105). Genes: cofC (GTS_42390, A0A4D4JE04)
  phosphoenolpyruvate + GTP + H(+) = enolpyruvoyl-2-diphospho-5'-guanosine + diphosphate [RHEA:30519]
